EMBL GEMs Kerstersia gyiorum CG1: Energy Metabolism
Organism: Kerstersia gyiorum CG1
3 reactions and 2 genes.
The model file names no subsystems; reactions are grouped by the subsystem or pathway that their identifiers have in BiGG, VMH, KEGG or MetaCyc, so a group may be only a fragment of its pathway.

reaction | equation | compartment | EC | gene rule | PMID
FERIRDe: Quinon:iron(III) oxidoreductase | 2 Fe3+ [extracellular space] + Ubiquinol [cytosol] => 2 Fe2+ [extracellular space] + 2 H+ [extracellular space] + Ubiquinone [cytosol] | several | - | - | -
NADHDH: NADH dehydrogenase | 3 H+ [cytosol] + Nicotinamide adenine dinucleotide - reduced [cytosol] + Ubiquinone [cytosol] => Nicotinamide adenine dinucleotide [cytosol] + 2 H+ [extracellular space] + Ubiquinol [cytosol] | several | - | WP_068367742.1 | -
SUCD3: Succinate dehydrogenase cytochrome b | Flavin adenine dinucleotide reduced + Ubiquinone => Flavin adenine dinucleotide oxidized + Ubiquinol | cytosol | - | ACEW7X_RS06110 [WP_068368819_1] | -

Genes: WP_068367742.1, ACEW7X_RS06110